Tricarboxylic acid cycle in Cladophialophora immunda

Class: Carbohydrate metabolism. Proteins placed by automatic annotation (unreviewed entries).

Sub-pathway: succinate from succinyl-CoA (ligase route)
Step 1 of 1: succinate--CoA ligase (ADP-forming) (EC 6.2.1.5). Genes: PV07_10776 (A0A0D1ZBL1), PV07_04136 (A0A0D2CRN5)
  succinate + ATP + CoA = succinyl-CoA + ADP + phosphate [RHEA:17661]

Sub-pathway: fumarate from succinate (eukaryal route)
Step 1 of 1: succinate dehydrogenase (EC 1.3.5.1). Genes: PV07_05219 (A0A0D2AVV5), PV07_11091 (A0A0D2BUU3), PV07_09414 (A0A0D2C548)
  a quinone + succinate = fumarate + a quinol [RHEA:40523]
